L-threonine degradation via oxydo-reductase pathway in Deinococcus ficus

Class: Amino-acid degradation. Proteins placed by automatic annotation (unreviewed entries).

Sub-pathway: glycine from L-threonine
Step 1 of 2: L-threonine 3-dehydrogenase (EC 1.1.1.103). Genes: tdh (DFI_03685, A0A221SZA7)
  L-threonine + NAD(+) = (2S)-2-amino-3-oxobutanoate + NADH + H(+) [RHEA:13161]
